Organism: Flagellimonas lutaonensis. Proteins placed by automatic annotation (unreviewed entries).

Sub-pathway: adenosylcobalamin from cob(II)yrinate a,c-diamide
Step 2 of 7: corrinoid adenosyltransferase (EC 2.5.1.17). Genes: VC82_389 (A0A0D5YP37)
  2 cob(II)yrinate a,c diamide + reduced [electron-transfer flavoprotein] + 2 ATP = 2 adenosylcob(III)yrinate a,c-diamide + 2 triphosphate + oxidized [electron-transfer flavoprotein] + 3 H(+) [RHEA:11528]
  2 cob(II)alamin + reduced [electron-transfer flavoprotein] + 2 ATP = 2 adenosylcob(III)alamin + 2 triphosphate + oxidized [electron-transfer flavoprotein] + 3 H(+) [RHEA:28671]

Pathway: adenosylcobalamin biosynthesis (cofactor biosynthesis) in Flagellimonas lutaonensis.
